Aromatic Compounds Degradation, B Ketoadipate pathway in Porphyrobacter tepidarius DSM 10594
Subsystem of EMBL GEMs Porphyrobacter tepidarius DSM 10594, a genome-scale metabolic model of Porphyrobacter tepidarius DSM 10594. It holds 7 reactions and 2 genes.
The model file names no subsystems; reactions are grouped by the subsystem or pathway that their identifiers have in BiGG, VMH, KEGG or MetaCyc, so a group may be only a fragment of its pathway.

- H+ + Nicotinamide adenine dinucleotide - reduced + O2 + Benzoate → Nicotinamide adenine dinucleotide + Cis-1,2-Dihydroxycyclohexa-3,5-diene-1-carboxylate in the cytosol. Benzoate 1,2-dioxygenase (EC 1.14.12.10), no gene assigned.
- Nicotinamide adenine dinucleotide + Cis-1,2-Dihydroxycyclohexa-3,5-diene-1-carboxylate → CO2 + Nicotinamide adenine dinucleotide - reduced + Catechol in the cytosol. 1,2-dihydrodihydroxybenzoate dehydrogenase (EC 1.3.1.25), encoded by WP_086616956.1.
- O2 + Catechol → 2 H+ + Cis,cis-Muconate in the cytosol. Catechol 1,2-dioxygenase; (EC 1.13.11.1), no gene assigned.
- H+ + Cis,cis-Muconate ⇌ Mucolactone in the cytosol. Muconate cycloisomerase (EC 5.5.1.1), no gene assigned.
- Mucolactone ⇌ 5-Oxo-4,5-dihydrofuran-2-acetate in the cytosol. Mucolactone isomerase (EC 5.3.3.4), no gene assigned.
- H2O + 5-Oxo-4,5-dihydrofuran-2-acetate → H+ + 3-Oxoadipate in the cytosol. 3-oxoadipate enol-lactone hydrolase (EC 3.1.1.24), encoded by WP_086619176.1.
- Succinyl-CoA + 3-Oxoadipate → 3-Oxoadipyl-CoA + Succinate in the cytosol. 3-oxoadipate CoA-transferase (EC 2.8.3.6), no gene assigned.

Genes: WP_086616956.1, WP_086619176.1